Nucleotides and nucleic acids in Thiothrix disciformis DSM 14473
Subsystem of EMBL GEMs Thiothrix disciformis DSM 14473, a genome-scale metabolic model of Thiothrix disciformis DSM 14473. It holds 3 reactions and 2 genes.
The model file names no subsystems; reactions are grouped by the subsystem or pathway that their identifiers have in BiGG, VMH, KEGG or MetaCyc, so a group may be only a fragment of its pathway.

- ATP + Deoxycytidine -> ADP + DCMP + H+ in the cytosol. Deoxycytidine kinase (EC 2.7.1.145, 2.7.1.213, 2.7.1.74), no gene assigned.
- ATP + Deoxyinosine -> ADP + DIMP in the cytosol. Deoxyinosine kinase, no gene assigned.
- 2 H2O + O2 + Urate -> Allantoin + CO2 + Hydrogen peroxide in the cytosol. Uricase (EC 1.7.3.3), encoded by WP_020395917.1 or WP_020396371.1.

Genes: WP_020395917.1, WP_020396371.1